# Hippo signaling pathway - multiple species - Oncorhynchus clarkii lewisi (westslope cutthroat trout)
KEGG pathway ocla04392
Organism: Oncorhynchus clarkii lewisi (westslope cutthroat trout) (Eukaryotes > Animals > Fishes > other Teleostei)
Derived from the reference map by orthology, which does not show that the pathway is active here.
Class: Environmental Information Processing > Signal transduction

Interactions and regulation (reference wiring, genes placed by orthology):
* Key: -> activation, -| inhibition, => induced expression, =| repressed expression, --- binding, -+- dissociation, ..> indirect effect, -/- lost interaction, ... state change.
* dchs1b group (dchs1b, dchs2, 139382591 [DCHS1_2], 139385716 [DCHS1_2]) -> nf2b/nf2a (indirect effect)
* 139366330 [FAT4]/139390646 [FAT4]/139400135 [FAT4] -> nf2b/nf2a (indirect effect)
* 139364837 [CSNK1E] group (139364837 [CSNK1E], 139376702 [CSNK1E], 139382056 [CSNK1E], 139421332 [CSNK1E]) -> nf2b/nf2a (indirect effect)
* limd1a -| sav1/139383352 [SAV1]; 139380726 [LATS1_2] group (139380726 [LATS1_2], 139403004 [LATS1_2], 139407067 [LATS1_2], 139415079 [LATS1_2])
* dchs1b group -> nf2b/nf2a (indirect effect)
* 139366330 [FAT4]/139390646 [FAT4]/139400135 [FAT4] -> nf2b/nf2a (indirect effect)
* 139364837 [CSNK1E] group -> nf2b/nf2a (indirect effect)
* pak1/139385951 [PAK1] -> tead4/tead3b/139374688 [TEAD] (indirect effect)

Genes:
* pak1 (139382956): serine/threonine-protein kinase PAK 1 isoform X1 [K04409; EC 2.7.11.1]
* 139385951: serine/threonine-protein kinase PAK 1-like isoform X1 [K04409; EC 2.7.11.1]
* 139408465: MOB kinase activator 1B [K06685]
* 139410958: MOB kinase activator 1A [K06685]
* 139380726: serine/threonine-protein kinase LATS2-like [K08791; EC 2.7.11.1]
* 139403004: serine/threonine-protein kinase LATS2 [K08791; EC 2.7.11.1]
* 139407067: serine/threonine-protein kinase LATS1-like [K08791; EC 2.7.11.1]
* 139415079: serine/threonine-protein kinase LATS1-like [K08791; EC 2.7.11.1]
* 139364837: casein kinase I [K08960; EC 2.7.11.1]
* 139376702: casein kinase I-like [K08960; EC 2.7.11.1]
* 139382056: casein kinase I-like isoform X1 [K08960; EC 2.7.11.1]
* 139421332: casein kinase I-like isoform X1 [K08960; EC 2.7.11.1]
* tead4 (139370215): transcriptional enhancer factor TEF-3-like isoform X1 [K09448]
* 139374688: transcriptional enhancer factor TEF-1a isoform X1 [K09448]
* tead3b (139413261): transcriptional enhancer factor TEF-5-like isoform X1 [K09448]
* rassf6 (139408250): Ras association domain-containing protein 6 [K09854]
* 139382591: protocadherin-16-like [K16507]
* 139385716: protocadherin-16-like [K16507]
* dchs1b (139388242): protocadherin-16 [K16507]
* dchs2 (139419271): protocadherin-23 [K16507]
* 139366330: protocadherin Fat 4-like [K16669]
* 139390646: protocadherin Fat 4-like [K16669]
* 139400135: uncharacterized protein [K16669]
* limd1a (139423779): LIM domain-containing protein 1-like [K16682]
* nf2b (139388753): NF2, moesin-ezrin-radixin like (MERLIN) tumor suppressor b isoform X1 [K16684]
* nf2a (139411184): NF2, moesin-ezrin-radixin like (MERLIN) tumor suppressor a isoform X1 [K16684]
* sav1 (139374391): protein salvador homolog 1 [K16686]
* 139383352: protein salvador homolog 1-like [K16686]
